A KEGG organism pathway
Organism: Helicovermis profundi (Prokaryotes > Bacteria > Clostridia > Helicovermis)
Genes are placed on KEGG's reference pathway by orthology. The organism may not use every step.

[Interactions and regulation (reference wiring, genes placed by orthology)]
- nifS/HLPR_23160 [iscS] activates HLPR_08540 [TST].
- HLPR_09910 [ynjE] is linked to nifS/HLPR_23160 [iscS] (relation type not given).
- nifS/HLPR_23160 [iscS] activates thiI.
- thiI binds HLPR_19380 [thiF].
- thiS activates HLPR_19380 [thiF].

[Genes]
- nifS (HLPR_12920): cysteine desulfurase NifS [K04487; EC 2.8.1.7]
- HLPR_23160: cysteine desulfurase family protein [K04487; EC 2.8.1.7]
- HLPR_08540: sulfurtransferase [K01011; EC 2.8.1.1, 2.8.1.2]
- mnmA_1 (HLPR_12940): tRNA 2-thiouridine(34) synthase MnmA [K00566; EC 2.8.1.13]
- mnmA_2 (HLPR_23310): tRNA 2-thiouridine(34) synthase MnmA [K00566; EC 2.8.1.13]
- moaA (HLPR_20870): GTP 3',8-cyclase MoaA [K03639; EC 4.1.99.22]
- HLPR_09910: sulfurtransferase [K21028; EC 2.8.1.11]
- moaC (HLPR_20860): cyclic pyranopterin monophosphate synthase MoaC [K03637; EC 4.6.1.17]
- HLPR_08330: MogA/MoaB family molybdenum cofactor biosynthesis protein [K03831; EC 2.7.7.75]
- thiI (HLPR_23150): tRNA 4-thiouridine(8) synthase ThiI [K03151; EC 2.8.1.4]
- thiS (HLPR_19390): sulfur carrier protein ThiS [K03154]
- HLPR_19380: hypothetical protein [K03148; EC 2.7.7.73]

Name of this pathway: Sulfur relay system - Helicovermis profundi
KEGG pathway hprf04122
Class: Genetic Information Processing > Folding, sorting and degradation
